MapMan bin: Nutrient uptake > phosphorus assimilation > phosphate uptake > phosphate transporter (PHO1)
Species: Populus trichocarpa
Database: MapMan bin assignment (PLAZA 5.0)
Identifier: 25.3.2.2
Parent bin: Nutrient uptake > phosphorus assimilation > phosphate uptake

Genes assigned to this bin (11):
- LOC18101451 (phosphate transporter PHO1 homolog 10)
- LOC18102643 (phosphate transporter PHO1 homolog 3)
- LOC7458911 (phosphate transporter PHO1 homolog 3)
- LOC7460709 (phosphate transporter PHO1 homolog 3)
- LOC7466931 (phosphate transporter PHO1 homolog 1)
- LOC7475405 (phosphate transporter PHO1)
- LOC7482490 (phosphate transporter PHO1 homolog 9)
- LOC7485931 (phosphate transporter PHO1 homolog 1)
- LOC7494742 (phosphate transporter PHO1)
- Potri.010G165300
- Potri.010G165800
